# Redox homeostasis > glutathione-based redox regulation > glutathione biosynthesis > gamma-glutamyl:cysteine ligase

Organism: Punica granatum
Source: MapMan bin assignment (PLAZA 5.0)

Genes assigned to this bin (1):
- PGR031G1439

Identifier: 10.3.1.1
Parent bin: Redox homeostasis > glutathione-based redox regulation > glutathione biosynthesis
